One subsystem of EMBL GEMs Granulosicoccus antarcticus IMCC3135, a genome-scale metabolic model of Granulosicoccus antarcticus IMCC3135: 8 reactions and 10 genes.
The model file names no subsystems; reactions are grouped by the subsystem or pathway that their identifiers have in BiGG, VMH, KEGG or MetaCyc, so a group may be only a fragment of its pathway.

- 4-Hydroxybenzoate + H+ + NADPH + O2 -> H2O + NADP+ + 3,4-Dihydroxybenzoate in the cytosol. 4 hydroxybenzoate NADPHoxygen oxidoreductase  3 hydroxylating (EC 1.14.13.33), encoded by WP_088918431.1.
- O2 + 3,4-Dihydroxybenzoate -> 2 H+ + Cis,cis-Butadiene-1,2,4-tricarboxylate in the cytosol. Protocatechuate 3 4 dioxygenase (EC 1.13.11.3), encoded by WP_088918434.1 and WP_088918435.1.
- H+ + Cis,cis-Butadiene-1,2,4-tricarboxylate -> 4-Carboxymuconolactone in the cytosol. MUCCY kt (EC 5.5.1.2), encoded by WP_088918429.1.
- H+ + 4-Carboxymuconolactone -> CO2 + 5-Oxo-4,5-dihydrofuran-2-acetate in the cytosol. 4CMLCL kt (EC 4.1.1.44), encoded by WP_088918433.1.
- H2O + 5-Oxo-4,5-dihydrofuran-2-acetate -> H+ + 3-Oxoadipate in the cytosol. 3-oxoadipate enol-lactone hydrolase (EC 3.1.1.24), encoded by WP_088918432.1 or WP_088919697.1.
- Succinyl-CoA + 3-Oxoadipate -> 3-Oxoadipyl-CoA + Succinate in the cytosol. 3-oxoadipate CoA-transferase (EC 2.8.3.6), encoded by WP_088918483.1 and WP_088918484.1.
- H2O + NAD+ + Vanillin -> 2 H+ + NADH + Vanillate in the cytosol. VanillinNAD oxidoreductase (EC 1.2.1.67), encoded by WP_088918426.1.
- H+ + NADH + O2 + Vanillate -> Formaldehyde + H2O + NAD+ + 3,4-Dihydroxybenzoate in the cytosol. Vanillateoxygen oxidoreductase  demethylating (EC 1.14.13.82), no gene assigned.

Genes: WP_088918483.1, WP_088918484.1, WP_088918433.1, WP_088918431.1, WP_088918429.1, WP_088918432.1, WP_088919697.1, WP_088918434.1, WP_088918435.1, WP_088918426.1

Subsystem: Aromatic Compounds Degradation, B Ketoadipate pathway